Peptidoglycan biosynthesis in Actinoplanes friuliensis DSM 7358

Class: Cell wall biogenesis. Proteins placed by automatic annotation (unreviewed entries).

Member: D-alanine--D-alanine ligase (EC 6.3.2.4). Genes: ddl (AFR_36615, U5W8Y3), ddl (AFR_42955, U5WFM7)
  2 D-alanine + ATP = D-alanyl-D-alanine + ADP + phosphate + H(+) [RHEA:11224]
Member: UDP-N-acetylmuramate dehydrogenase (EC 1.3.1.98). Genes: murB (AFR_40615, U5WBK7)
  UDP-N-acetyl-alpha-D-muramate + NADP(+) = UDP-N-acetyl-3-O-(1-carboxyvinyl)-alpha-D-glucosamine + NADPH + H(+) [RHEA:12248]
Member: UDP-N-acetylglucosamine 1-carboxyvinyltransferase (EC 2.5.1.7). Genes: murA (AFR_09345, U5VT63), murA (AFR_37310, U5WCR4)
  phosphoenolpyruvate + UDP-N-acetyl-alpha-D-glucosamine = UDP-N-acetyl-3-O-(1-carboxyvinyl)-alpha-D-glucosamine + phosphate [RHEA:18681]
Member: UDP-N-acetylmuramate--L-alanine ligase (EC 6.3.2.8). Genes: murC (AFR_10015, U5VU03)
  UDP-N-acetyl-alpha-D-muramate + L-alanine + ATP = UDP-N-acetyl-alpha-D-muramoyl-L-alanine + ADP + phosphate + H(+) [RHEA:23372]
Member: UDP-N-acetylmuramoyl-L-alanyl-D-glutamate--2,6-diaminopimelate ligase (EC 6.3.2.13). Genes: murE (AFR_09990, U5VTZ8)
  UDP-N-acetyl-alpha-D-muramoyl-L-alanyl-D-glutamate + meso-2,6-diaminopimelate + ATP = UDP-N-acetyl-alpha-D-muramoyl-L-alanyl-gamma-D-glutamyl-meso-2,6-diaminopimelate + ADP + phosphate + H(+) [RHEA:23676]
Member: UDP-N-acetylmuramoyl-tripeptide--D-alanyl-D-alanine ligase (EC 6.3.2.10). Genes: murF (AFR_09995, U5VTH0), AFR_10845 (U5VTY1)
  D-alanyl-D-alanine + UDP-N-acetyl-alpha-D-muramoyl-L-alanyl-gamma-D-glutamyl-meso-2,6-diaminopimelate + ATP = UDP-N-acetyl-alpha-D-muramoyl-L-alanyl-gamma-D-glutamyl-meso-2,6-diaminopimeloyl-D-alanyl-D-alanine + ADP + phosphate + H(+) [RHEA:28374]
Member: phospho-N-acetylmuramoyl-pentapeptide-transferase (EC 2.7.8.13). Genes: mraY (AFR_10000, U5VTU2), mraY (AFR_34650, U5WB72)
  UDP-N-acetyl-alpha-D-muramoyl-L-alanyl-gamma-D-glutamyl-meso-2,6-diaminopimeloyl-D-alanyl-D-alanine + di-trans,octa-cis-undecaprenyl phosphate = di-trans,octa-cis-undecaprenyl diphospho-N-acetyl-alpha-D-muramoyl-L-alanyl-D-glutamyl-meso-2,6-diaminopimeloyl-D-alanyl-D-alanine + UMP [RHEA:28386]
Member: undecaprenyldiphospho-muramoylpentapeptide beta-N-acetylglucosaminyltransferase (EC 2.4.1.227). Genes: murG (AFR_10010, U5VXA5)
  di-trans,octa-cis-undecaprenyl diphospho-N-acetyl-alpha-D-muramoyl-L-alanyl-D-glutamyl-meso-2,6-diaminopimeloyl-D-alanyl-D-alanine + UDP-N-acetyl-alpha-D-glucosamine = di-trans,octa-cis-undecaprenyl diphospho-[N-acetyl-alpha-D-glucosaminyl-(1->4)]-N-acetyl-alpha-D-muramoyl-L-alanyl-D-glutamyl-meso-2,6-diaminopimeloyl-D-alanyl-D-alanine + UDP + H(+) [RHEA:31227]
Member: lipid II isoglutaminyl synthase (glutamine-hydrolyzing) (EC 6.3.5.13); glutaminase (EC 3.5.1.2). Genes: gatD (AFR_09955, U5VX32)
  beta-D-GlcNAc-(1->4)-Mur2Ac(oyl-L-Ala-gamma-D-Glu-L-Lys-D-Ala-D-Ala)-di-trans,octa-cis-undecaprenyl diphosphate + L-glutamine + ATP + H2O = beta-D-GlcNAc-(1->4)-Mur2Ac(oyl-L-Ala-D-isoglutaminyl-L-Lys-D-Ala-D-Ala)-di-trans,octa-cis-undecaprenyl diphosphate + L-glutamate + ADP + phosphate + H(+) [RHEA:57928]
  L-glutamine + H2O = L-glutamate + NH4(+) [RHEA:15889]
Member: lipid II isoglutaminyl synthase (glutamine-hydrolyzing) (EC 6.3.5.13). Genes: murT (AFR_09960, U5VX96)
  beta-D-GlcNAc-(1->4)-Mur2Ac(oyl-L-Ala-gamma-D-Glu-L-Lys-D-Ala-D-Ala)-di-trans,octa-cis-undecaprenyl diphosphate + L-glutamine + ATP + H2O = beta-D-GlcNAc-(1->4)-Mur2Ac(oyl-L-Ala-D-isoglutaminyl-L-Lys-D-Ala-D-Ala)-di-trans,octa-cis-undecaprenyl diphosphate + L-glutamate + ADP + phosphate + H(+) [RHEA:57928]
  beta-D-GlcNAc-(1->4)-Mur2Ac(oyl-L-Ala-gamma-D-O-P-Glu-L-Lys-D-Ala-D-Ala)-di-trans,octa-cis-undecaprenyl diphosphate + NH4(+) = beta-D-GlcNAc-(1->4)-Mur2Ac(oyl-L-Ala-D-isoglutaminyl-L-Lys-D-Ala-D-Ala)-di-trans,octa-cis-undecaprenyl diphosphate + phosphate + H(+) [RHEA:57932]
  beta-D-GlcNAc-(1->4)-Mur2Ac(oyl-L-Ala-gamma-D-Glu-L-Lys-D-Ala-D-Ala)-di-trans,octa-cis-undecaprenyl diphosphate + ATP = beta-D-GlcNAc-(1->4)-Mur2Ac(oyl-L-Ala-gamma-D-O-P-Glu-L-Lys-D-Ala-D-Ala)-di-trans,octa-cis-undecaprenyl diphosphate + ADP [RHEA:59488]
Member: UDP-N-acetyl-alpha-D-muramoyl-L-alanyl-L-glutamate epimerase (EC 5.1.1.23). Genes: murL (AFR_11170, U5VU53)
  UDP-N-acetyl-alpha-D-muramoyl-L-alanyl-L-glutamate + ATP + H2O = UDP-N-acetyl-alpha-D-muramoyl-L-alanyl-D-glutamate + AMP + diphosphate + H(+) [RHEA:58812]
Member: UDP-N-acetylmuramoyl-L-alanine--L-glutamate ligase (EC 6.3.2.53). Genes: murD (AFR_11175, U5VUH6)
  UDP-N-acetyl-alpha-D-muramoyl-L-alanine + L-glutamate + ATP = UDP-N-acetyl-alpha-D-muramoyl-L-alanyl-L-glutamate + ADP + phosphate + H(+) [RHEA:58816]
Other members. Genes: AFR_01165 (U5VNZ6), AFR_06750 (U5VS22), AFR_06755 (U5VVA9), AFR_20330 (U5VZB7), AFR_24480 (U5W2C1), AFR_25625 (U5W2N1), AFR_34095 (U5W7V2)
